Pathway: Toll and Imd signaling pathway - Bombus vosnesenskii (yellow-faced bumblebee)
KEGG pathway bvk04624
Organism: Bombus vosnesenskii (yellow-faced bumblebee) (Eukaryotes > Animals > Insects > Hymenoptera)
Derived from the reference map by orthology, which does not show that the pathway is active here.
Class: Organismal Systems > Immune system

Insects, such as Drosophila, have evolved complex mechanisms to combat microbial infection. TOLL and IMD pathways are responsible for the immune response that functions through the production of antimicrobial peptides (AMPs). The TOLL pathway mainly detects fungi, Gram-positive bacteria and virulence factors (proteases et al.). Activation of the TOLL pathway results in degradation of Cactus and localization of Dorsal and Dif to the nucleus. On the other hand, the IMD pathway responses to Gram-negative bacteria and leads to the activation of Relish. Dorsal, Dif and Relish induce the transcriptional up-regulation of AMPs in the nucleus.

Interactions and regulation (reference wiring, genes placed by orthology)
Key: -> activation, -| inhibition, => induced expression, =| repressed expression, --- binding, -+- dissociation, ..> indirect effect, -/- lost interaction, ... state change.
117234110 [GNBP3] -> 117241982 [MODSP]
Pgrp-s2/117239036 [PGRP] -> 117241982 [MODSP]
Pgrp-s2/117239036 [PGRP] --- 117235707 [GNBP1]
117235707 [GNBP1] -> 117241982 [MODSP]
spz5 group (spz5, spz, 117231415 [SPZ], 117232156 [SPZ], 117240899 [SPZ]) -> Tl group (Tl, Toll-7, Toll-6, Tollo, 117243517 [TL])
Tl group -> Myd88
tub --- Myd88; pll
pll -> cact (phosphorylation)
cact --- Dl
slmb -> cact (ubiquitination)
Dl -> 117233325 [DEF]
Duox -> Hydrogen peroxide
Mekk1 -> lic (phosphorylation)
lic -> 117232844 [P38] (phosphorylation)
117232844 [P38] -> Atf-2 (phosphorylation)
117233235 [PGRP-LC] -| 117233235 [PGRP-LC]
117233235 [PGRP-LC] -> Imd
Imd -> 117232651 [MAP3K7]
117232651 [MAP3K7] -> 117231547 [MAP2K7] (phosphorylation)
117232651 [MAP3K7] --- Tab2
117231547 [MAP2K7] -> bsk (phosphorylation)
eff --- Uev1A; Diap2
Uev1A --- 117232824 [UBE2N]
Diap2 --- 117232824 [UBE2N]
Diap2 --- Imd; Dredd (ubiquitination)
Dredd -> Imd
Dredd --- Fadd
Fadd --- Imd
117232553 [PIRK] -| 117233235 [PGRP-LC]; Imd
IKKbeta -> Rel (phosphorylation)
casp -| Rel
Rel -> 117233235 [PGRP-LC]; 117232553 [PIRK]

Genes
117234110: beta-1,3-glucan-binding protein 1-like [K20692]
117235707: beta-1,3-glucan-binding protein-like [K20697]
Pgrp-s2 (117233578): LOW QUALITY PROTEIN: peptidoglycan recognition protein 3-like [K01446]
117239036: peptidoglycan-recognition protein 2-like [K01446]
117241982: modular serine protease-like [K20674; EC 3.4.21.-]
117231415: protein spaetzle-like [K20694]
spz5 (117232113): protein spaetzle 5 isoform X1 [K20694]
117232156: protein spaetzle-like [K20694]
117240899: protein spaetzle-like isoform X1 [K20694]
spz (117241827): protein spaetzle-like isoform X1 [K20694]
Tl (117233224): protein toll-like [K18809]
Toll-7 (117237855): toll-like receptor 7 [K18809]
Toll-6 (117243504): toll-like receptor 6 [K18809]
117243517: toll-like receptor Tollo [K18809]
Tollo (117243559): toll-like receptor Tollo [K18809]
Myd88 (117235421): myeloid differentiation primary response protein MyD88 [K04729]
tub (117232751): protein Tube [K04733; EC 2.7.11.1]
pll (117232315): serine/threonine-protein kinase pelle [K04730; EC 2.7.11.1]
cact (117238112): NF-kappa-B inhibitor cactus [K04734]
Dl (117238026): embryonic polarity protein dorsal isoform X1 [K09254]
slmb (117240192): beta-TrCP isoform X1 [K03362]
117233325: defensin-1 [K20668]
117233235: peptidoglycan-recognition protein LC-like isoform X1 [K24075, K24077]
117232553: uncharacterized protein LOC117232553 [K20701]
eff (117233838): ubiquitin-conjugating enzyme E2-17 kDa [K06689; EC 2.3.2.23]
Diap2 (117237956): baculoviral IAP repeat-containing protein 7 isoform X1 [K16060]
Uev1A (117233671): ubiquitin-conjugating enzyme E2 variant 2 [K10704]
117232824: ubiquitin-conjugating enzyme E2 N [K10580; EC 2.3.2.23]
Imd (117230959): protein immune deficiency isoform X1 [K20699]
Fadd (117230284): uncharacterized protein LOC117230284 [K02373]
Dredd (117233219): caspase-8-like [K04398; EC 3.4.22.61]
117232651: mitogen-activated protein kinase kinase kinase 7-like [K04427; EC 2.7.11.25]
Tab2 (117233585): TGF-beta-activated kinase 1 and MAP3K7-binding protein 2 isoform X1 [K04404]
Mekk1 (117242171): mitogen-activated protein kinase kinase kinase 4 [K04428; EC 2.7.11.25]
lic (117233150): dual specificity mitogen-activated protein kinase kinase 6 isoform X1 [K04432; EC 2.7.12.2]
117232844: mitogen-activated protein kinase p38b-like isoform X1 [K04441; EC 2.7.11.24]
Atf-2 (117231694): cyclic AMP-dependent transcription factor ATF-2 isoform X1 [K04450]
Duox (117235941): dual oxidase isoform X1 [K13411; EC 1.6.3.1, 1.11.1.-]
117231547: dual specificity mitogen-activated protein kinase kinase hemipterous-like [K04431; EC 2.7.12.2]
bsk (117237534): stress-activated protein kinase JNK isoform X1 [K04440; EC 2.7.11.24]
Jra (117234017): transcription factor AP-1 [K04448]
kay (117237193): transcription factor kayak [K09031]
IKKbeta (117237830): inhibitor of nuclear factor kappa-B kinase subunit beta-like [K07209; EC 2.7.11.10]
117230732: ankyrin-2-like isoform X1 [K09255]
117235660: ankyrin-3-like isoform X1 [K09255]
Rel (117232136): nuclear factor NF-kappa-B p100 subunit isoform X1 [K02580]
casp (117236231): FAS-associated factor 1 isoform X1 [K20703]

Compounds on the reference map, across all species
Hydrogen peroxide

Related pathways
MAPK signaling pathway - fly; Ubiquitin mediated proteolysis; Apoptosis - fly
